Pyridoxine 5'-phosphate biosynthesis in Gordonia sputi NBRC 100414

Class: Cofactor biosynthesis. Proteins placed by automatic annotation (unreviewed entries).

Sub-pathway: pyridoxine 5'-phosphate from D-erythrose 4-phosphate
Step 3 of 5: phosphoserine transaminase (EC 2.6.1.52). Genes: serC (GOSPT_079_00100, H5U205)
  4-(phosphooxy)-L-threonine + 2-oxoglutarate = (R)-3-hydroxy-2-oxo-4-phosphooxybutanoate + L-glutamate [RHEA:16573]
  O-phospho-L-serine + 2-oxoglutarate = 3-phosphooxypyruvate + L-glutamate [RHEA:14329]
